# Rho/Rac/Cdc42 mediated signaling pathway

Organism: Chlorocebus sabaeus
Source: Rat Genome Database Pathway Ontology annotations
Evidence codes: ISO sequence orthology

Members of the Ras related Rho family of proteins control diverse processes such as actin cytoskeletal rearrangements, morphogenesis of dendritic spines, gene expression. Of note is the fact that cytoskeletal rearrangements, primarily actin remodeling have a role to play in vesicular trafficking, a process regulated by Rab proteins.

Genes annotated directly (24):
- ADRB1 (adrenoceptor beta 1): ISO PMID:18306009
- BAIAP2 (BAR/IMD domain containing adaptor protein 2): ISO PMID:24613967
- CBL (Cbl proto-oncogene): ISO PMID:24613967
- CDC42 (cell division cycle 42): ISO PMID:9487126
- CRK (CRK proto-oncogene, adaptor protein): ISO PMID:24613967
- CYFIP1 (cytoplasmic FMR1 interacting protein 1): ISO PMID:24613967
- DLC1 (DLC1 Rho GTPase activating protein): ISO PMID:7835339
- EDNRA (endothelin receptor type A): ISO PMID:16543720
- FLNA (filamin A): ISO PMID:12239094
- IQGAP1 (IQ motif containing GTPase activating protein 1): ISO PMID:24613967
- JUN (Jun proto-oncogene, AP-1 transcription factor subunit): ISO PMID:9487126
- MAP2K4 (mitogen-activated protein kinase kinase 4): ISO PMID:9487126
- MAPK8 (mitogen-activated protein kinase 8): ISO PMID:9487126
- PAK1 (p21 (RAC1) activated kinase 1): ISO PMID:24613967
- PLEKHG4 (pleckstrin homology and RhoGEF domain containing G4): ISO PMID:24613967
- PPP5C (protein phosphatase 5 catalytic subunit): ISO PMID:16549782
- PREX1 (phosphatidylinositol-3,4,5-trisphosphate dependent Rac exchange factor 1): ISO PMID:24613967
- PTK2B (protein tyrosine kinase 2 beta): ISO PMID:15158121
- RAC1 (Rac family small GTPase 1): ISO PMID:24613967; ISO PMID:9487126
- RAPGEF1 (Rap guanine nucleotide exchange factor 1): ISO PMID:24613967
- RHOA (ras homolog family member A): ISO PMID:12239094; ISO PMID:12782387
- RHOQ (ras homolog family member Q): ISO PMID:24613967
- SORBS1 (sorbin and SH3 domain containing 1): ISO PMID:24613967
- TIAM1 (TIAM Rac1 associated GEF 1): ISO PMID:24613967

Identifier: PW:0000105
Parent terms: is a Ras superfamily mediated signaling pathway
